# RNA processing > RNA surveillance > exosome complex > associated co-factor activities

Organism: Vaccinium macrocarpon
Source: MapMan bin assignment (PLAZA 5.0)

RNA processing > RNA surveillance > exosome complex > associated co-factor activities > exoribonuclease (RRP6L) (2):
- vmacro07561
- vmacro12202

RNA processing > RNA surveillance > exosome complex > associated co-factor activities > exoribonuclease (Dis3/RRP44) (1):
vmacro20619

RNA processing > RNA surveillance > exosome complex > associated co-factor activities > Nuclear Exosome Targeting (NEXT) activation complex (2):
vmacro01682, vmacro04611

RNA processing > RNA surveillance > exosome complex > associated co-factor activities > RNA degradation surveillance factor (SOP1) (1):
- vmacro21123

RNA processing > RNA surveillance > exosome complex > associated co-factor activities > poly(A) RNA polymerase (TRF4) (3):
- vmacro11860
- vmacro18312
- vmacro22868

RNA processing > RNA surveillance > exosome complex > associated co-factor activities > SUPERKILLER (SKI) regulation complex (3):
vmacro02999 vmacro06306 vmacro05110

RNA processing > RNA surveillance > exosome complex > associated co-factor activities > regulatory cofactor (RST1) (1):
- vmacro05856

RNA processing > RNA surveillance > exosome complex > associated co-factor activities > regulatory cofactor (RIPR) (1):
vmacro12351

Identifier: 16.4.1.2
Parent bin: RNA processing > RNA surveillance > exosome complex
Child terms with annotated genes: RNA processing > RNA surveillance > exosome complex > associated co-factor activities > exoribonuclease (RRP6L) (2); RNA processing > RNA surveillance > exosome complex > associated co-factor activities > exoribonuclease (Dis3/RRP44) (1); RNA processing > RNA surveillance > exosome complex > associated co-factor activities > Nuclear Exosome Targeting (NEXT) activation complex (2); RNA processing > RNA surveillance > exosome complex > associated co-factor activities > RNA degradation surveillance factor (SOP1) (1); RNA processing > RNA surveillance > exosome complex > associated co-factor activities > poly(A) RNA polymerase (TRF4) (3); RNA processing > RNA surveillance > exosome complex > associated co-factor activities > SUPERKILLER (SKI) regulation complex (3); RNA processing > RNA surveillance > exosome complex > associated co-factor activities > regulatory cofactor (RST1) (1); RNA processing > RNA surveillance > exosome complex > associated co-factor activities > regulatory cofactor (RIPR) (1)
